Valine, leucine and isoleucine degradation - Paracoccus yeei
KEGG pathway pye00280
Organism: Paracoccus yeei (Prokaryotes > Bacteria > Alphaproteobacteria > Paracoccus)
Genes are placed on KEGG's reference pathway by orthology. The organism may not use every step.
Class: Metabolism > Amino acid metabolism

Propanoyl-CoA metabolism, propanoyl-CoA => succinyl-CoA (module M00741, complete in this genome):
(1) Propanoyl-CoA => (S)-Methylmalonyl-CoA. ATP + Propanoyl-CoA + HCO3- <=> ADP + Orthophosphate + (S)-Methylmalonyl-CoA (R01859, EC 6.4.1.3). Catalysed by propionyl-CoA carboxylase alpha subunit: A6J80_17705; propionyl-CoA carboxylase beta subunit: A6J80_17730.
(2) (S)-Methylmalonyl-CoA <=> (R)-Methylmalonyl-CoA. (R)-Methylmalonyl-CoA <=> (S)-Methylmalonyl-CoA (R02765, EC 5.1.99.1). Catalysed by methylmalonyl-CoA/ethylmalonyl-CoA epimerase: mce (A6J80_14305).
(3) (R)-Methylmalonyl-CoA <=> Succinyl-CoA (R00833, EC 5.4.99.2). Catalysed by methylmalonyl-CoA mutase: A6J80_17685.

Leucine degradation, leucine => acetoacetate + acetyl-CoA (module M00036, partly present):
(1) L-Leucine <=> 4-Methyl-2-oxopentanoate. L-Leucine + 2-Oxoglutarate <=> 4-Methyl-2-oxopentanoate + L-Glutamate (R01090, EC 2.6.1.42). Catalysed by branched-chain amino acid aminotransferase: A6J80_11520, A6J80_20565.
(2) 4-Methyl-2-oxopentanoate + Enzyme N6-(lipoyl)lysine => [Dihydrolipoyllysine-residue (2-methylpropanoyl)transferase] S-(3-methylbutanoyl)dihydrolipoyllysine. Reaction R07601 then R07602. No gene is listed for this step.
(3) [Dihydrolipoyllysine-residue (2-methylpropanoyl)transferase] S-(3-methylbutanoyl)dihydrolipoyllysine => 3-Methylbutanoyl-CoA + Enzyme N6-(dihydrolipoyl)lysine. Reaction R04097. No gene is listed for this step.
(4) Enzyme N6-(dihydrolipoyl)lysine => Enzyme N6-(lipoyl)lysine. Enzyme N6-(dihydrolipoyl)lysine + NAD+ <=> Enzyme N6-(lipoyl)lysine + NADH + H+ (R07618, EC 1.8.1.4). Catalysed by dihydrolipoyl dehydrogenase: lpdA (A6J80_13240), lpdA (A6J80_14910).
(5) From the product of step 3: 3-Methylbutanoyl-CoA => 3-Methylcrotonyl-CoA. 3-Methylbutanoyl-CoA + FAD <=> 3-Methylcrotonyl-CoA + FADH2 (R04095, EC 1.3.8.4, 1.3.8.7). Catalysed by acyl-CoA dehydrogenase: A6J80_20585; isovaleryl-CoA dehydrogenase: A6J80_22120.
(6) 3-Methylcrotonyl-CoA => 3-Methylglutaconyl-CoA. ATP + 3-Methylcrotonyl-CoA + HCO3- <=> ADP + Orthophosphate + 3-Methylglutaconyl-CoA (R04138, EC 6.4.1.4). Catalysed by 3-methylcrotonyl-CoA carboxylase alpha subunit: A6J80_22130; 3-methylcrotonyl-CoA carboxylase beta subunit: A6J80_22125.
(7) 3-Methylglutaconyl-CoA <=> (S)-3-Hydroxy-3-methylglutaryl-CoA. (S)-3-Hydroxy-3-methylglutaryl-CoA <=> 3-Methylglutaconyl-CoA + H2O (R02085, EC 4.2.1.18). Catalysed by methylglutaconyl-CoA hydratase: A6J80_22140.
(8) (S)-3-Hydroxy-3-methylglutaryl-CoA => Acetoacetate. (S)-3-Hydroxy-3-methylglutaryl-CoA <=> Acetyl-CoA + Acetoacetate (R01360, EC 4.1.3.4). Catalysed by hydroxymethylglutaryl-CoA lyase: A6J80_22135.

Further reactions:
* (S)-2-Methylbutanoyl-CoA => 2-Methylbut-2-enoyl-CoA. (S)-2-Methylbutanoyl-CoA + Acceptor <=> 2-Methylbut-2-enoyl-CoA + Reduced acceptor (R03172, EC 1.3.8.1, 1.3.8.7). Catalysed by butyryl-CoA dehydrogenase: A6J80_00715; acyl-CoA dehydrogenase: A6J80_20585.
* 2-Methylbut-2-enoyl-CoA => (2S,3S)-3-Hydroxy-2-methylbutanoyl-CoA. (2S,3S)-3-Hydroxy-2-methylbutanoyl-CoA <=> 2-Methylbut-2-enoyl-CoA + H2O (R04204, EC 4.2.1.17). Catalysed by 3-hydroxyacyl-CoA dehydrogenase / enoyl-CoA hydratase / 3-hydroxybutyryl-CoA epimerase: A6J80_04900.
* (2S,3S)-3-Hydroxy-2-methylbutanoyl-CoA <=> 2-Methylacetoacetyl-CoA. (2S,3S)-3-Hydroxy-2-methylbutanoyl-CoA + NAD+ <=> 2-Methylacetoacetyl-CoA + NADH + H+ (R04203, EC 1.1.1.35). Catalysed by 3-hydroxyacyl-CoA dehydrogenase / enoyl-CoA hydratase / 3-hydroxybutyryl-CoA epimerase: A6J80_04900.
* Acetyl-CoA <=> Acetoacetyl-CoA. 2 Acetyl-CoA <=> CoA + Acetoacetyl-CoA (R00238, EC 2.3.1.9). Catalysed by acetyl-CoA C-acetyltransferase: A6J80_00710, A6J80_09305, A6J80_01180, A6J80_04890, A6J80_07290.
* 2-Methylpropanoyl-CoA => 2-Methylprop-2-enoyl-CoA. 2-Methylpropanoyl-CoA + Acceptor <=> 2-Methylprop-2-enoyl-CoA + Reduced acceptor (R02661, EC 1.3.8.1, 1.3.8.7). Catalysed by butyryl-CoA dehydrogenase: A6J80_00715; acyl-CoA dehydrogenase: A6J80_20585.
* 2-Methylprop-2-enoyl-CoA => (S)-3-Hydroxyisobutyryl-CoA. 2-Methylprop-2-enoyl-CoA + H2O <=> (S)-3-Hydroxyisobutyryl-CoA (R04224, EC 4.2.1.17). Catalysed by 3-hydroxyacyl-CoA dehydrogenase / enoyl-CoA hydratase / 3-hydroxybutyryl-CoA epimerase: A6J80_04900.
* (S)-3-Hydroxyisobutyrate <=> (S)-Methylmalonate semialdehyde. (S)-3-Hydroxyisobutyrate + NAD+ <=> (S)-Methylmalonate semialdehyde + NADH + H+ (R05066, EC 1.1.1.31). Catalysed by 3-hydroxyisobutyrate dehydrogenase: mmsB (A6J80_04550), A6J80_18555.
* (S)-Methylmalonate semialdehyde => Methylmalonate. (S)-Methylmalonate semialdehyde + NAD+ + H2O <=> Methylmalonate + NADH + H+ (R03869, EC 1.2.1.3). Catalysed by aldehyde dehydrogenase (NAD+): A6J80_12780, A6J80_10045.
* Methylmalonate => (R)-Methylmalonyl-CoA. Methylmalonate + CoA + ATP <=> (R)-Methylmalonyl-CoA + AMP + Diphosphate (R03383, EC 6.2.1.-). Catalysed by malonyl-CoA/methylmalonyl-CoA synthetase: A6J80_15840.
* 3-Methylcrotonyl-CoA <=> 3-Hydroxyisovaleryl-CoA. 3-Hydroxyisovaleryl-CoA <=> 3-Methylcrotonyl-CoA + H2O (R04137, EC 4.2.1.17). Catalysed by 3-hydroxyacyl-CoA dehydrogenase / enoyl-CoA hydratase / 3-hydroxybutyryl-CoA epimerase: A6J80_04900.
* Acetoacetate <=> Acetoacetyl-CoA. Succinyl-CoA + Acetoacetate <=> Succinate + Acetoacetyl-CoA (R00410, EC 2.8.3.5). Catalysed by 3-oxoacid CoA-transferase subunit A: A6J80_06820; 3-oxoacid CoA-transferase subunit B: A6J80_06815.
* L-Valine <=> 3-Methyl-2-oxobutanoic acid. L-Valine + 2-Oxoglutarate <=> 3-Methyl-2-oxobutanoic acid + L-Glutamate (R01214, EC 2.6.1.42). Catalysed by branched-chain amino acid aminotransferase: A6J80_11520, A6J80_20565.
* 2-Methyl-3-oxopropanoate => Propanoyl-CoA. 2-Methyl-3-oxopropanoate + CoA + NAD+ <=> Propanoyl-CoA + CO2 + NADH + H+ (R00922, EC 1.2.1.27). Catalysed by malonate-semialdehyde dehydrogenase (acetylating) / methylmalonate-semialdehyde dehydrogenase: mmsA (A6J80_04535).
* L-Isoleucine <=> (S)-3-Methyl-2-oxopentanoic acid. L-Isoleucine + 2-Oxoglutarate <=> (S)-3-Methyl-2-oxopentanoic acid + L-Glutamate (R02199, EC 2.6.1.42). Catalysed by branched-chain amino acid aminotransferase: A6J80_11520, A6J80_20565.

Modules complete in this genome:
* Propanoyl-CoA metabolism, propanoyl-CoA => succinyl-CoA (M00741)
